Organism: Mus musculus (translated from human by orthology)

Regulation collected from pathway and interaction resources:
1. Binding partners, no direction known: Ppp3cc [HINT, HuRI, IntAct; PMID 33961781, 32296183]

Target: Spata33
Identifier: Q8C624
Protein name: Spermatogenesis-associated protein 33